EMBL GEMs Streptococcus entericus DSM 14446: genome-scale metabolic model of Streptococcus entericus DSM 14446
Built automatically with CarveMe from the RefSeq genome (Machado et al. 2018, PMID 30192979).

The model has 1065 reactions, 829 metabolites and 388 genes. Metabolites by compartment: cytosol 600, extracellular space 132, periplasm 97.
The model file names no subsystems; reactions are grouped by the subsystem or pathway that their identifiers have in BiGG, VMH, KEGG or MetaCyc, so a group may be only a fragment of its pathway.

Subsystems (reactions, genes):
- Exchange and demand reactions: 133, 0
- Cell Envelope Biosynthesis: 106, 34
- Nucleotide Salvage Pathway: 81, 43
- Glycerophospholipid metabolism: 80, 7
- Alternate Carbon Metabolism: 63, 39
- Transport: 62, 64
- Transport, Inner Membrane: 55, 21
- Cofactor and Prosthetic Group Biosynthesis: 54, 38
- Membrane Lipid Metabolism: 36, 8
- Inorganic Ion Transport and Metabolism: 30, 4
- Transport, Outer Membrane Porin: 27, 1
- Transport, extracellular: 24, 5
- Purine and Pyrimidine Biosynthesis: 21, 19
- Lipopolysaccharide Biosynthesis / Recycling: 19, 2
- Methionine Metabolism: 18, 14
- Glycolysis / Gluconeogenesis: 18, 25
- Threonine and Lysine Metabolism: 14, 12
- Cysteine Metabolism: 12, 9
- Reactions with no subsystem: 12, 7
- Nucleotides and nucleic acids: 10, 3
- Folate Metabolism: 10, 8
- Membrane Metabolism: 9, 1
- Transport, Outer Membrane: 8, 1
- Arginine and proline metabolism: 8, 6
- Amino acids and related molecules: 8, 6
- Tyrosine, Tryptophan, and Phenylalanine Metabolism: 8, 3
- Alanine and Aspartate Metabolism: 7, 7
- Sterol Biosynthesis: 6, 3
- Pentose phosphate pathway: 6, 4
- Aromatic Compound degradation: 5, 1
- Lipids: 5, 1
- Pyruvate metabolism: 5, 4
- Carbohydrates and related molecules: 5, 3
- Oxidative Phosphorylation: 5, 5
- Pyrimidine metabolism: 5, 5
- Glycine and Serine Metabolism: 5, 4
- Amino Acid Metabolism: 4, 3
- Methylglyoxal Metabolism: 4, 5
- Fatty Acid Metabolism: 4, 0
- Nucleotide Metabolism: 3, 3
- Murein Recycling: 3, 0
- Butanoate metabolism: 3, 2
- Valine, leucine and isoleucine degradation: 3, 2
- Valine, leucine, and isoleucine metabolism: 3, 1
- Murein Biosynthesis: 3, 4
- PHAs Metabolism: 2, 0
- Fatty Acid Degradation: 2, 1
- Nucleotides: 2, 1
- Nitrogen metabolism: 2, 0
- TCA cycle: 2, 1
- Folate biosynthesis: 2, 1
- Polyprenyl Metabolism: 2, 1
- Glutamate metabolism: 2, 2
- NAD Metabolism: 2, 3
- Biomass and maintenance functions: 2, 3
- Anaplerotic Reactions: 2, 3
- Glycine, serine, alanine, and threonine metabolism: 2, 2
- Aromatic Compounds Degradation, B Ketoadipate pathway: 1, 0
- Benzoate degradation: 1, 2
- Pyruvate Met: 1, 1
- Purine metabolism (De novo): 1, 2
- Citric Acid Cycle: 1, 1
- Glycerolipid metabolism: 1, 1
- Redox Metabolism: 1, 1
- ATP-driven transport: 1, 3
- Secondary transporters: 1, 0
- Other Amino Acid Metabolism: 1, 1
- Fatty acid synthesis: 1, 0
- Fructose and mannose metabolism: 1, 1
- Galactose metabolism: 1, 1
- Glyoxylate Metabolism: 1, 0
- Glyoxylate and dicarboxylate metabolism: 1, 1
- Calvin cycle/Pentose phosphate pathway: 1, 1
- Terpenoid backbone biosynthesis: 1, 0
- Starch and sucrose metabolism: 1, 2
- Sulfur metabolism: 1, 0
- Energy Metabolism: 1, 0
- Nicotinate and nicotinamide metabolism: 1, 1
- Central Metabolism: 1, 1
- Propanoate metabolism: 1, 0
- Vitamins and Cofactor Biosynthesis: 1, 2
- Histidine metabolism: 1, 1
- Starch metabolism: 1, 1
- Pyridoxine Metabolism: 1, 0
- Raffinose Metabolism: 1, 1
- Oxidoreduction of electron transfer metabolites: 1, 1
- Lipopolysaccharide biosynthesis: 1, 1
- Thiamine metabolism: 1, 0

Biomass reaction Biomass reaction: 0.000215957 10-Formyltetrahydrofolate + 0.497466 L-Alanine + 0.000215957 S-Adenosyl-L-methionine + 0.286451 L-Arginine + 0.233442 L-Asparagine + 0.233442 L-Aspartate + 52.4155 ATP + 0.00504062 Calcium + 0.00504062 Chloride + 0.000557809 Coenzyme A + 9.68419e-05 Co2+ + 0.129292 CTP + 0.000686609 Cu2+ + 0.0886878 L-Cysteine + 0.0253397 DATP + 0.0261638 DCTP + 0.0261638 DGTP + 0.0253397 DTTP + 0.000215957 Flavin adenine dinucleotide oxidized + 0.00650293 Fe2+ + 0.00756142 Fe3+ + 0.254849 L-Glutamine + 0.254849 L-Glutamate + 0.59329 Glycine + 0.208303 GTP + 47.0666 H2O + 0.0917461 L-Histidine + 0.281354 L-Isoleucine + 0.189029 Potassium + 0.436303 L-Leucine + 0.332324 L-Lysine + 0.148832 L-Methionine + 0.00840103 Magnesium + 0.000215957 5,10-Methylenetetrahydrofolate + 0.000669178 Mn2+ + 9.68419e-05 Menaquinol 8 + 0.00177318 Nicotinamide adenine dinucleotide + 0.000432883 Nicotinamide adenine dinucleotide phosphate + 0.179414 L-Phenylalanine + 0.214074 L-Proline + 0.000215957 Pyridoxal 5'-phosphate + 0.000215957 Riboflavin + 0.208977 L-Serine + 0.004201 Sulfate + 0.000215957 5,6,7,8-Tetrahydrofolate + 0.000215957 Thiamine diphosphate + 0.245675 L-Threonine + 0.0550478 L-Tryptophan + 0.133541 L-Tyrosine + 0.0968419 Undecaprenyl-diphospho-N-acetylmuramoyl-(N-acetylglucosamine)-L-ala-D-glu-meso-2,6-diaminopimeloyl-D-ala-D-ala + 0.139553 UTP + 0.409798 L-Valine + 0.000330231 Zinc => 52.2462 ADP + 52.2462 H+ + 52.242 Phosphate + 0.749462 Diphosphate